UMP biosynthesis via salvage pathway in Streptomyces paromomycinus

Class: Pyrimidine metabolism. Proteins placed by automatic annotation (unreviewed entries).

Sub-pathway: UMP from uracil
Step 1 of 1: uracil phosphoribosyltransferase (EC 2.4.2.9). Genes: upp (GKJPGBOP_03897, A0A401W4H2)
  UMP + diphosphate = 5-phospho-alpha-D-ribose 1-diphosphate + uracil [RHEA:13017]
